Organism: Beta vulgaris subsp. vulgaris
Source: MapMan bin assignment (MapMan store resource 534)

Membrane V0 subcomplex (9):
bv9_216880_hkhd, bv1_004960_isam, bv2_043400_msgr, bv2_047150_sxdf, bv4_089340_tewd, bv9_223320_ephz, bv_011660_mrfn, bv9_206620_zpho, bv1_006320_egdw

Peripheral V1 subcomplex (11):
bv1_001370_pzpo bv2_045980_jgtu bv3_066890_xqtu bv4_074640_jzzm bv4_092050_gwhe bv5_099500_tzkz bv5_107520_onqs bv5_120240_aqgf bv7_156680_cnmy bv7_168330_mcdr bv_031450_zzod

Assembly factor (2):
bv9_211400_mrrc, bv1_018240_rwsk

MapMan bin: Solute transport > primary active transport > V-type ATPase complex
Identifier: 24.1.1
Parent bin: Solute transport > primary active transport
Child terms with annotated genes: Solute transport > primary active transport > V-type ATPase complex > membrane V0 subcomplex (9); Solute transport > primary active transport > V-type ATPase complex > peripheral V1 subcomplex (11); Solute transport > primary active transport > V-type ATPase complex > assembly factor (VMA21) (2)
